Organism: [Pantoea] beijingensis. Proteins placed by automatic annotation (unreviewed entries).

Sub-pathway: agmatine from L-arginine
Step 1 of 1: arginine decarboxylase (EC 4.1.1.19). Genes: speA (ED28_11650, A0A443ICN8)
  L-arginine + H(+) = agmatine + CO2 [RHEA:17641]

Pathway: agmatine biosynthesis (amine and polyamine biosynthesis) in [Pantoea] beijingensis.
